MapMan bin: Cell wall organisation > sporopollenin > exine wall formation > exine patterning factor (NEF1)
Species: Solanum lycopersicum
Database: MapMan bin assignment (PLAZA 5.0)
Identifier: 21.8.3.2
Parent bin: Cell wall organisation > sporopollenin > exine wall formation

Genes assigned to this bin (1):
- LOC101250387 (uncharacterized LOC101250387)
